TCA cycle in Dehalococcoides mccartyi 195

Genome GCF_000011905.1 (Chloroflexota); 4 of 16 orthologous groups present.

- LeuB, Isocitrate dehydrogenase (COG0473; EC 1.1.1.42): DET_RS02445 (WP_010936227.1, 359 aa), DET_RS04285 (WP_010936554.1, 365 aa)
  D-threo-isocitrate + NADP(+) = 2-oxoglutarate + CO2 + NADPH
- TtdA, Fumarate hydratase class I, N-terminal domain (COG1951; EC 4.2.1.2): DET_RS02460 (WP_010936230.1, 280 aa)
  (S)-malate = fumarate + H2O
- FumA, Fumarate hydratase class I, C-terminal domain (COG1838; EC 4.2.1.2): DET_RS02465 (WP_010936231.1, 188 aa)
  (S)-malate = fumarate + H2O
- Mdh, Malate dehydrogenase (COG0039; EC 1.1.1.37): DET_RS02450 (WP_010936228.1, 307 aa)
  (S)-malate + NAD(+) = oxaloacetate + NADH + H(+)
Not found in this genome: GltA (COG0372), AcnA (COG1048), AcnB (COG1049), Icd (COG0538), IcdM (COG2838), SucA (COG0567), SucD (COG0074), SucC (COG0045), SdhA (COG1053), SdhB/FrdB (COG0479), FumC (COG0114), AllD (COG2055)
